Organism: Caenorhabditis elegans

Inferred computationally, by protein orthology, from the curated human pathway; names of forms and residue numbers follow that pathway's proteins.

Steps, following the curated links (steps without a link are placed after those that make their inputs):

Step 1. 2-acyl LPS is acylated to PS by LPSAT
Reaction: 2-acyl LPS [endoplasmic reticulum membrane] + acyl-CoA [cytosol] => CoA-SH [cytosol] + PS [endoplasmic reticulum membrane]
Catalysed by: LPSAT [endoplasmic reticulum membrane], 2-acylglycerol-3-phosphate O-acyltransferase activity (EC 2.3.1.52)
Where:
  2-acyl LPS = 2-acyl-sn-glycero-3-phosphoserine
  CoA-SH = coenzyme A(4-)
  PS = 3-sn-phosphatidyl-L-serine
  LPSAT = any of mboa-6, Homologues of MBOAT1
  Homologues of MBOAT1 = any of mboa-3, mboa-4
Evidence (PubMed): 18458083, 18772128, 18287005
Followed by: step 2

Step 2. PS is hydrolyzed to 1-acyl LPS by PLA2G2A
Reaction: PS [endoplasmic reticulum membrane] + H2O [cytosol] => LCFA(-) [endoplasmic reticulum membrane] + 1-acyl LPS [endoplasmic reticulum membrane]
Catalysed by: PLA2G2A:Ca2+ [endoplasmic reticulum membrane], A2-type glycerophospholipase activity (EC 3.1.1.4)
Where:
  LCFA(-) = long-chain fatty acid anion
  1-acyl LPS = 1-acyl-sn-glycero-3-phosphoserine
  PLA2G2A:Ca2+ = complex of PLA2G2A (Y69A2AL.2), Ca2+
Evidence (PubMed): 12359733
Follows, from another pathway: PC is converted to PS by PTDSS1
Followed by: step 3

Step 3. 1-acyl LPS is acylated to PS by LPSAT
Reaction: acyl-CoA [cytosol] + 1-acyl LPS [endoplasmic reticulum membrane] => CoA-SH [cytosol] + PS [endoplasmic reticulum membrane]
Catalysed by: LPSAT [endoplasmic reticulum membrane], 1-acylglycerol-3-phosphate O-acyltransferase activity (EC 2.3.1.51)
Evidence (PubMed): 18458083, 18772128, 18287005
Followed by: step 2

Step 4. OSBPL5,8,10 exchange PS with PI4P from ER membrane to plasma membrane
Reaction: PS [endoplasmic reticulum membrane] + PI4P [plasma membrane] => PI4P [endoplasmic reticulum membrane] + PS [plasma membrane]
Catalysed by: obr-3 [cytosol], phospholipid transfer activity (active unit: obr-3)
Where:
  PI4P = 1-phosphatidyl-1D-myo-inositol 4-phosphate
Evidence (PubMed): 21220512, 23934110, 19554302, 22906437, 26206935
Leads on, in another pathway, to: PI4P is dephosphorylated to PI by SACM1L at the ER membrane

Step 5. PS is hydrolyzed to 1-acyl LPS by PLA2[15]
Reaction: H2O [extracellular region] + PS [plasma membrane] => 1-acyl LPS [plasma membrane] + LCFA(-) [plasma membrane]
Catalysed by: PLA2(16) [extracellular region], A2-type glycerophospholipase activity (EC 3.1.1.4)
Inhibited by: clec-161(21--1) [extracellular region]
Where:
  PLA2(16) = any of PLA2G1B:Ca2+, PLA2G2A:Ca2+, PLA2G2D:Ca2+, PLA2G2E:Ca2+, PLA2G2F:Ca2+, PLA2G5:Ca2+, PLA2G10:Ca2+, PLA2G12A:Ca2+
  PLA2G1B:Ca2+ = complex of Ca2+, PLA2G1B (Y69A2AL.2)
  PLA2G2D:Ca2+ = complex of Ca2+, PLA2G2D (Y69A2AL.2)
  PLA2G2E:Ca2+ = complex of Ca2+, PLA2G2E (Y69A2AL.2)
  PLA2G2F:Ca2+ = complex of Ca2+, PLA2G2F (Y69A2AL.2)
  PLA2G5:Ca2+ = complex of Ca2+, PLA2G5 (Y69A2AL.2)
  PLA2G10:Ca2+ = complex of Ca2+, PLA2G10 (Y69A2AL.2)
  PLA2G12A:Ca2+ = complex of Ca2+, PLA2G12A (C31H1.5)
Evidence (PubMed): 7060561, 2925608, 9188469, 11112443, 8300559, 10681567, 11031251, 12161451, 12522102, 11830583, 10455175, 12359733

Members (7): C31H1.5, Y69A2AL.2, clec-161, mboa-3, mboa-4, mboa-6, obr-3

These steps make up the pathway: Acyl chain remodelling of PS
Reactome R-CEL-1482801; GO: phosphatidylserine acyl-chain remodeling (GO:0036150)

Parent pathway: Glycerophospholipid biosynthesis

Evidence (PubMed): 18458083, 20705608, 12359733, 18287005